Aminoacyl-tRNA biosynthesis - Solilutibacter oculi
KEGG pathway lue00970
Organism: Solilutibacter oculi (Prokaryotes > Bacteria > other Gammaproteobacteria > Solilutibacter)
The steps and any description are KEGG's general ones. This genome's genes are matched to them by orthology.
Only part of this genome's gene assignments is listed here.
Class: Genetic Information Processing > Translation

[Reactions]
- L-Tyrosine => L-Tyrosyl-tRNA(Tyr). ATP + L-Tyrosine + tRNA(Tyr) <=> AMP + Diphosphate + L-Tyrosyl-tRNA(Tyr) (R02918, EC 6.1.1.1). Catalysed by tyrosyl-tRNA synthetase: DCD74_09385.
- L-Alanine => L-Alanyl-tRNA. ATP + L-Alanine + tRNA(Ala) <=> AMP + Diphosphate + L-Alanyl-tRNA (R03038, EC 6.1.1.7). Catalysed by alanyl-tRNA synthetase: DCD74_05830.
- L-Asparagine => L-Asparaginyl-tRNA(Asn). ATP + L-Asparagine + tRNA(Asn) <=> AMP + Diphosphate + L-Asparaginyl-tRNA(Asn) (R03648, EC 6.1.1.22). Catalysed by asparaginyl-tRNA synthetase: DCD74_03980.
- L-Cysteine => L-Cysteinyl-tRNA(Cys). ATP + L-Cysteine + tRNA(Cys) <=> AMP + Diphosphate + L-Cysteinyl-tRNA(Cys) (R03650, EC 6.1.1.16). Catalysed by cysteinyl-tRNA synthetase: DCD74_05355.
- L-Glutamine => Glutaminyl-tRNA. ATP + L-Glutamine + tRNA(Gln) <=> AMP + Diphosphate + Glutaminyl-tRNA (R03652, EC 6.1.1.18). Catalysed by glutaminyl-tRNA synthetase: DCD74_01125.
- Glycine => Glycyl-tRNA(Gly). ATP + Glycine + tRNA(Gly) <=> AMP + Diphosphate + Glycyl-tRNA(Gly) (R03654, EC 6.1.1.14). Catalysed by glycyl-tRNA synthetase alpha chain: glyQ (DCD74_10770); glycyl-tRNA synthetase beta chain: DCD74_10775.
- L-Histidine => L-Histidyl-tRNA(His). ATP + L-Histidine + tRNA(His) <=> AMP + Diphosphate + L-Histidyl-tRNA(His) (R03655, EC 6.1.1.21). Catalysed by histidyl-tRNA synthetase: DCD74_05310.
- L-Isoleucine => L-Isoleucyl-tRNA(Ile). ATP + L-Isoleucine + tRNA(Ile) <=> AMP + Diphosphate + L-Isoleucyl-tRNA(Ile) (R03656, EC 6.1.1.5). Catalysed by isoleucyl-tRNA synthetase: DCD74_01980.
- L-Leucine => L-Leucyl-tRNA. ATP + L-Leucine + tRNA(Leu) <=> AMP + Diphosphate + L-Leucyl-tRNA (R03657, EC 6.1.1.4). Catalysed by leucyl-tRNA synthetase: DCD74_06505.
- L-Lysine => L-Lysyl-tRNA. ATP + L-Lysine + tRNA(Lys) <=> AMP + Diphosphate + L-Lysyl-tRNA (R03658, EC 6.1.1.6). Catalysed by lysyl-tRNA synthetase, class II: lysS (DCD74_04125).
- L-Methionine => L-Methionyl-tRNA. ATP + L-Methionine + tRNA(Met) <=> AMP + Diphosphate + L-Methionyl-tRNA (R03659, EC 6.1.1.10). Catalysed by methionyl-tRNA synthetase: DCD74_03215.
- L-Methionyl-tRNA + 10-Formyltetrahydrofolate <=> Tetrahydrofolate + N-Formylmethionyl-tRNA (R03940, EC 2.1.2.9). Catalysed by methionyl-tRNA formyltransferase: DCD74_11220.
- L-Phenylalanine => L-Phenylalanyl-tRNA(Phe). ATP + L-Phenylalanine + tRNA(Phe) <=> AMP + Diphosphate + L-Phenylalanyl-tRNA(Phe) (R03660, EC 6.1.1.20). Catalysed by phenylalanyl-tRNA synthetase alpha chain: DCD74_06840; phenylalanyl-tRNA synthetase beta chain: DCD74_06835.
- L-Proline => L-Prolyl-tRNA(Pro). ATP + L-Proline + tRNA(Pro) <=> AMP + Diphosphate + L-Prolyl-tRNA(Pro) (R03661, EC 6.1.1.15). Catalysed by prolyl-tRNA synthetase: DCD74_08335.
- L-Serine => L-Seryl-tRNA(Ser). ATP + L-Serine + tRNA(Ser) <=> AMP + Diphosphate + L-Seryl-tRNA(Ser) (R03662, EC 6.1.1.11). Catalysed by seryl-tRNA synthetase: DCD74_04515.
- L-Threonine => L-Threonyl-tRNA(Thr). ATP + L-Threonine + tRNA(Thr) <=> AMP + Diphosphate + L-Threonyl-tRNA(Thr) (R03663, EC 6.1.1.3). Catalysed by threonyl-tRNA synthetase: DCD74_06860.
- L-Tryptophan => L-Tryptophanyl-tRNA(Trp). ATP + L-Tryptophan + tRNA(Trp) <=> AMP + Diphosphate + L-Tryptophanyl-tRNA(Trp) (R03664, EC 6.1.1.2). Catalysed by tryptophanyl-tRNA synthetase: DCD74_08720.
- L-Valine => L-Valyl-tRNA(Val). ATP + L-Valine + tRNA(Val) <=> AMP + Diphosphate + L-Valyl-tRNA(Val) (R03665, EC 6.1.1.9). Catalysed by valyl-tRNA synthetase: DCD74_08310.
- L-Aspartate => L-Aspartyl-tRNA(Asp). tRNA(Asp) + L-Aspartate + ATP <=> L-Aspartyl-tRNA(Asp) + Diphosphate + AMP (R05577, EC 6.1.1.12). Catalysed by aspartyl-tRNA synthetase: DCD74_07905.
- L-Glutamate => L-Glutamyl-tRNA(Glu). tRNA(Glu) + L-Glutamate + ATP <=> L-Glutamyl-tRNA(Glu) + Diphosphate + AMP (R05578, EC 6.1.1.17). Catalysed by glutamyl-tRNA synthetase: DCD74_01835.
- L-Serine => L-Seryl-tRNA(Sec). ATP + L-Serine + tRNA(Sec) <=> AMP + Diphosphate + L-Seryl-tRNA(Sec) (R08218, EC 6.1.1.11). Catalysed by seryl-tRNA synthetase: DCD74_04515.

[Other genes on the map]
- DCD74_04565: tRNA-Leu [K14228]
